One subsystem of Path2Models BMID000000140865, a genome-scale metabolic model of Methanocaldococcus sp. (strain FS406-22): 1 reaction and 1 gene.
The model assigns no subsystems; reactions are grouped by the KEGG pathway of their KEGG reaction, so a group may be only a fragment of its pathway. Arrows are two-way because the pipeline did not curate directions.

reaction | equation | compartment | EC | gene rule | PMID
1D-myo-Inositol 3-phosphate phosphohydrolase | H2O + 1D-myo-inositol 3-phosphate(2-) <=> myo-inositol + phosphate | intracellular | 3.1.3.25 | MFS40622_RS05025 [MFS40622_1007] | -

Subsystem: Streptomycin biosynthesis